KBase model GCF_000009725.1: beta-Alanine metabolism
Organism: Synechocystis sp. PCC 6803
3 reactions and 3 genes.
The model file names no subsystems; reactions are grouped by the subsystem or pathway that their identifiers have in BiGG, VMH, KEGG or MetaCyc, so a group may be only a fragment of its pathway.

1. L-aspartate 1-carboxy-lyase (beta-alanine-forming) (rxn00346_c0), EC 4.1.1.11, 4.1.1.15
   L-Aspartate + H+ -> CO2 + beta-Alanine  (cytosol)
   Genes: SGL_RS14880

2. 3-aminopropanal:NAD+ oxidoreductase (rxn00653_c0), EC 1.2.1.-, 1.2.1.19, 1.2.1.3
   NADH + 2 H+ + beta-Alanine <-> H2O + NAD + 3-Aminopropanal  (cytosol)
   Genes: SGL_RS15360

3. (R)-Pantoate:beta-alanine ligase (AMP-forming) (rxn01791_c0), EC 6.3.2.1
   ATP + beta-Alanine + Pantoate -> PPi + AMP + 2 H+ + PAN  (cytosol)
   Genes: SGL_RS10105